Organism: Triticum dicoccoides
Source: MapMan bin assignment (PLAZA 5.0)

Genes assigned to this bin (3):
- LOC119354529 (E3 ubiquitin-protein ligase RHF2A-like)
- LOC119363769 (E3 ubiquitin-protein ligase RHF2A-like)
- TRIDC4AG026160

MapMan bin: Cell cycle organisation > germline development > embryogenesis > E3 ubiquitin protein ligase (RHF)
Identifier: 13.7.4.4
Parent bin: Cell cycle organisation > germline development > embryogenesis
